One subsystem of AGORA2 Cutibacterium acnes PA 12 1 R1, a genome-scale metabolic model of Cutibacterium acnes PA 12 1 R1, version 2.01: 3 reactions and 1 gene.

- ATP + D-xylulose -> ADP + H+ + D-Xylulose 1-phosphate in the cytosol. Ketohexokinase (D-Xylulose) (EC 2.7.1.5), no gene assigned. KEGG R01902; MetaNetX MNXR100937.
- D-Xylulose 1-phosphate <-> Dihydroxyacetone phosphate + glycolaldehyde in the cytosol. D-Fructose 1-Phosphate D-Glyceraldehyde-3-Phosphate-Lyase (EC 4.1.2.19), no gene assigned. KEGG R01785; MetaNetX MNXR99462.
- 2-phosphonatoglycolate(3-) + H2O -> glycolate + phosphate in the cytosol. Phosphoglycolate Phosphatase (EC 3.1.3.18), encoded by Cutibacterium_acnes_PA_12_1_R1__.RAST.CDS.2366. MetaNetX MNXR4193.

Subsystem: Glyoxylate and dicarboxylate metabolism